MapMan bin: Protein modification > S-glutathionylation and deglutathionylation > glutaredoxin
Species: Cyanidioschyzon merolae
Database: MapMan bin assignment (Mercator4 X4, Ensembl Plants 39)
Identifier: 18.12.2
Parent bin: Protein modification > S-glutathionylation and deglutathionylation

Genes assigned to this bin (2):
- CYME_CMF017C (similar to glutaredoxin)
- CYME_CMT629C (glutaredoxin type 1)
